Fatty acid beta-oxidation in Hyaloscypha variabilis F

Class: Lipid metabolism. Proteins placed by automatic annotation (unreviewed entries).

Member: enoyl-CoA hydratase 2 (EC 4.2.1.119); (3R)-hydroxyacyl-CoA dehydrogenase (EC 1.1.1.n12). Genes: L207DRAFT_478246 (A0A2J6S923)
  a (3R)-3-hydroxyacyl-CoA = a (2E)-enoyl-CoA + H2O [RHEA:26526]
  a (3R)-3-hydroxyacyl-CoA + NAD(+) = a 3-oxoacyl-CoA + NADH + H(+) [RHEA:32711]
Other members. Genes: L207DRAFT_549292 (A0A2J6QWC8), L207DRAFT_452053 (A0A2J6S363)
